EMBL GEMs Aidingimonas halophila DSM 19219: Cofactor and Prosthetic Group Biosynthesis
Organism: Aidingimonas halophila DSM 19219
146 reactions and 135 genes.
The model file names no subsystems; reactions are grouped by the subsystem or pathway that their identifiers have in BiGG, VMH, KEGG or MetaCyc, so a group may be only a fragment of its pathway.

- Chorismate + L-Glutamine → 4-amino-4-deoxychorismate + L-Glutamate in the cytosol. 4-amino-4-deoxychorismate synthase (EC 2.6.1.85), encoded by WP_092569362.1 and WP_092572113.1.
- 4-amino-4-deoxychorismate → 4-Aminobenzoate + H+ + Pyruvate in the cytosol. 4-aminobenzoate synthase (EC 4.1.3.38), encoded by WP_092567550.1 or WP_092567551.1.
- 4-Aminobenzoate + 6-hydroxymethyl-dihydropterin pyrophosphate → Dihydropteroate + Diphosphate in the cytosol. Dihydropteroate synthase (EC 2.5.1.15), no gene assigned.
- ATP + Dihydropteroate + L-Glutamate → ADP + 7,8-Dihydrofolate + H+ + Phosphate in the cytosol. Dihydrofolate synthase (EC 6.3.2.17), encoded by WP_092570621.1.
- 7,8-Dihydrofolate + H+ + Nicotinamide adenine dinucleotide phosphate - reduced ⇌ Nicotinamide adenine dinucleotide phosphate + 5,6,7,8-Tetrahydrofolate in the cytosol. Dihydrofolate reductase (EC 1.5.1.3), encoded by WP_092567803.1 or WP_092568468.1.
- Glyceraldehyde 3-phosphate + H+ + Pyruvate → CO2 + 1-deoxy-D-xylulose 5-phosphate in the cytosol. 1-deoxy-D-xylulose 5-phosphate synthase (EC 2.2.1.7), encoded by WP_092568892.1.
- 1-deoxy-D-xylulose 5-phosphate + H+ + Nicotinamide adenine dinucleotide phosphate - reduced → 2-C-methyl-D-erythritol 4-phosphate + Nicotinamide adenine dinucleotide phosphate in the cytosol. 1-deoxy-D-xylulose reductoisomerase (EC 1.1.1.267), encoded by WP_092568592.1.
- 2-C-methyl-D-erythritol 4-phosphate + CTP + H+ → 4-(cytidine 5'-diphospho)-2-C-methyl-D-erythritol + Diphosphate in the cytosol. 2-C-methyl-D-erythritol 4-phosphate cytidylyltransferase (EC 2.7.7.60), encoded by WP_092568084.1.
- 4-(cytidine 5'-diphospho)-2-C-methyl-D-erythritol + ATP → 2-phospho-4-(cytidine 5'-diphospho)-2-C-methyl-D-erythritol + ADP + H+ in the cytosol. 4-(cytidine 5'-diphospho)-2-C-methyl-D-erythritol kinase (EC 2.7.1.148), encoded by WP_092567652.1.
- 2-phospho-4-(cytidine 5'-diphospho)-2-C-methyl-D-erythritol → 2-C-methyl-D-erythritol 2,4-cyclodiphosphate + CMP in the cytosol. 2-C-methyl-D-erythritol 2,4-cyclodiphosphate synthase (EC 4.6.1.12), encoded by WP_092567858.1.
- 1-deoxy-D-xylulose 5-phosphate + Nicotinamide adenine dinucleotide + O-Phospho-4-hydroxy-L-threonine → CO2 + H+ + 2 H2O + Nicotinamide adenine dinucleotide - reduced + Pyridoxine 5'-phosphate + Phosphate in the cytosol. Pyridoxine 5'-phosphate synthase, encoded by WP_092567513.1 and WP_092568232.1.
- O2 + Pyridoxine 5'-phosphate → Hydrogen peroxide + Pyridoxal 5'-phosphate in the cytosol. Pyridoxine 5'-phosphate oxidase (EC 1.4.3.5), encoded by WP_092567684.1 or WP_092569724.1.
- D-Alanine + Pyridoxal 5'-phosphate → Pyridoxamine 5'-phosphate + Pyruvate in the cytosol. D-alanine transaminase, encoded by WP_092567844.1 or WP_092568692.1.
- H2O + Pyridoxamine 5'-phosphate → Phosphate + Pyridoxamine in the cytosol. Hypothetical enyme (EC 3.1.3.74), encoded by WP_092567973.1 or WP_092568344.1.
- H2O + O2 + Pyridoxamine 5'-phosphate → Hydrogen peroxide + Ammonium + Pyridoxal 5'-phosphate in the cytosol. Pyridoxamine 5'-phosphate oxidase (EC 1.4.3.5), encoded by WP_092567684.1 or WP_092569724.1.
- L-Alanine + Pyridoxal 5'-phosphate → Pyridoxamine 5'-phosphate + Pyruvate in the cytosol. Alanine transaminase, encoded by WP_092567844.1 or WP_092568692.1.
- H2O + Pyridoxal 5'-phosphate → Phosphate + Pyridoxal in the cytosol. Pyridoxal 5-phosphate phosphatase (EC 3.1.3.74), encoded by WP_092567973.1 or WP_092568344.1 or WP_092570876.1.
- ATP + Pyridoxal → ADP + H+ + Pyridoxal 5'-phosphate in the cytosol. Pyridoxal kinase (EC 2.7.1.35), no gene assigned.
- H2O + Pyridoxine 5'-phosphate → Phosphate + Pyridoxine in the cytosol. Pyridoxine 5-phosphate phosphatase (EC 3.1.3.74), encoded by WP_092567973.1 or WP_092568344.1.
- ATP + L-Cysteine + 1-deoxy-D-xylulose 5-phosphate + L-Tyrosine → 4-Methyl-5-(2-phosphoethyl)-thiazole + L-Alanine + AMP + CO2 + H+ + H2O + Diphosphate + 4-Hydroxy-benzyl alcohol in the cytosol. Thiazole phosphate synthesis, encoded by WP_092568080.1 or WP_092572249.1.
- 2-Methyl-4-amino-5-hydroxymethylpyrimidine diphosphate + 4-Methyl-5-(2-phosphoethyl)-thiazole + H+ → Diphosphate + Thiamin monophosphate in the cytosol. Thiamine-phosphate diphosphorylase (EC 2.5.1.3), encoded by WP_092568818.1.
- ATP + Thiamin monophosphate → ADP + Thiamine diphosphate in the cytosol. Thiamine-phosphate kinase (EC 2.7.4.16), encoded by WP_092567933.1 or WP_092568080.1.
- H2O + Thiamine diphosphate → H+ + Phosphate + Thiamin monophosphate in the cytosol. Thiamin pyrophosphatase (EC 3.6.1.15), encoded by WP_092570923.1.
- 2 H2O + Thiamine diphosphate → H+ + 2 Phosphate + Thiamin in the cytosol. Acidphosphatase (EC 3.1.3.2), no gene assigned.
- ATP + Dehydroglycine + 1-deoxy-D-xylulose 5-phosphate + H+ + IscS with bound sulfur + Nicotinamide adenine dinucleotide phosphate - reduced → 4-Methyl-5-(2-phosphoethyl)-thiazole + AMP + CO2 + 2 H2O + IscS sulfur acceptor protein + Nicotinamide adenine dinucleotide phosphate + Diphosphate in the cytosol. Thiazole phosphate synthesis, no gene assigned.
- L-Cysteine + IscS sulfur acceptor protein → L-Alanine + IscS with bound sulfur in the cytosol. ISC Cysteine desulfuration, encoded by WP_092569219.1.
- IscS with bound sulfur + MoaD Protein with bound AMP + Nicotinamide adenine dinucleotide - reduced → AMP + IscS sulfur acceptor protein + MoaD Protein with thiocarboxylate + Nicotinamide adenine dinucleotide in the cytosol. MoaD sulfuration (nadh, assumed), no gene assigned.
- Cyclic pyranopterin monophosphate + Cu2+ + 2 MoaD Protein with thiocarboxylate → 5 H+ + 2 MoaD Protein with carboxylate + Molybdopterin in the cytosol. Molybdopterin synthase, no gene assigned.
- ATP + H+ + MoaD Protein with carboxylate → MoaD Protein with bound AMP + Diphosphate in the cytosol. Molybdopterin synthase sulfurylase, encoded by WP_092567645.1.
- ATP + H+ + Molybdopterin → Adenylated molybdopterin + Diphosphate in the cytosol. Molybdopterin adenylyltransferase (EC 2.7.7.75), encoded by WP_092569695.1.
- Molybdenum cofactor + Adenylated molybdopterin → AMP + Bis-molybdenum cofactor + Cu2+ in the cytosol. Bis-molybdenum cofactor synthase, encoded by WP_092569488.1.
- Bis-molybdenum cofactor + GTP + H+ → Bis-molybdopterin mono-guanine dinucleotide + Diphosphate in the cytosol. Bis-molybdopterin guanine dinucleotide synthase (single GDP), encoded by WP_092569486.1 or WP_092569712.1 or (WP_092569486.1 and WP_092569970.1).
- Bis-molybdopterin mono-guanine dinucleotide + GTP + H+ → Bis-molybdopterin guanine dinucleotide + Diphosphate in the cytosol. Bis-molybdopterin guanine dinucleotide synthase, encoded by WP_092569486.1 or WP_092569712.1 or (WP_092569486.1 and WP_092569970.1).
- 2 H+ + Molybdate + Adenylated molybdopterin → AMP + Cu2+ + H2O + Molybdenum cofactor in the cytosol. Molybdenum cofactor synthase, encoded by WP_092569488.1.
- ATP + L-Cysteine + L-Glutamate → ADP + Gamma-L-Glutamyl-L-cysteine + H+ + Phosphate in the cytosol. Gamma-glutamylcysteine synthetase (EC 6.3.2.2), encoded by WP_092567818.1.
- ATP + Gamma-L-Glutamyl-L-cysteine + Glycine → ADP + Reduced glutathione + H+ + Phosphate in the cytosol. Glutathione synthetase (EC 6.3.2.3), encoded by WP_092568863.1.
- Formaldehyde + Reduced glutathione ⇌ Hydroxymethylglutathione in the cytosol. Formaldehyde glutathione ligase (spontaneous) (EC 4.4.1.22), spontaneous (no gene).
- Hydroxymethylglutathione + Nicotinamide adenine dinucleotide ⇌ S-Formylglutathione + H+ + Nicotinamide adenine dinucleotide - reduced in the cytosol. Formaldehyde dehydrogenase (EC 1.1.1, 1.1.1.284), encoded by WP_092568567.1.
- S-Formylglutathione + H2O → Formate + Reduced glutathione + H+ in the cytosol. S-Formylglutathione hydralase (EC 3.1.2.12), encoded by WP_092568216.1.
- Oxidized glutathione + H+ + Nicotinamide adenine dinucleotide phosphate - reduced ⇌ 2 Reduced glutathione + Nicotinamide adenine dinucleotide phosphate in the cytosol. Glutathione oxidoreductase (EC 1.8.1.7), encoded by WP_092569763.1.
- ATP + L-Glutamate + TRNA (Glu) → AMP + L-Glutamyl-tRNA(Glu) + Diphosphate in the cytosol. Glutamyl-tRNA synthetase (EC 6.1.1.24), encoded by WP_092568991.1 or WP_092570852.1.
- L-Glutamyl-tRNA(Glu) + H+ + Nicotinamide adenine dinucleotide phosphate - reduced → L-Glutamate 1-semialdehyde + Nicotinamide adenine dinucleotide phosphate + TRNA (Glu) in the cytosol. Glutamyl-tRNA reductase (EC 1.2.1.70), encoded by WP_092567649.1.
- L-Glutamate 1-semialdehyde ⇌ 5-Amino-4-oxopentanoate in the cytosol. Glutamate-1-semialdehyde aminotransferase (EC 5.4.3.8), encoded by WP_092568819.1.
- 2 5-Amino-4-oxopentanoate → H+ + 2 H2O + Porphobilinogen in the cytosol. Porphobilinogen synthase (EC 4.2.1.24), encoded by WP_092568464.1.
- H2O + 4 Porphobilinogen → Hydroxymethylbilane + 4 Ammonium in the cytosol. Hydroxymethylbilane synthase (EC 4.3.1.8), encoded by WP_092568948.1.
- Hydroxymethylbilane → H2O + Uroporphyrinogen III in the cytosol. Uroporphyrinogen-III synthase (EC 4.2.1.75), encoded by WP_092568949.1.
- 2 S-Adenosyl-L-methionine + Uroporphyrinogen III → 2 S-Adenosyl-L-homocysteine + Dihydrosirohydrochlorin + H+ in the cytosol. Uroporphyrinogen methyltransferase (EC 2.1.1.107), encoded by WP_092568112.1 or WP_092568950.1 or WP_092570617.1.
- Dihydrosirohydrochlorin + Nicotinamide adenine dinucleotide → H+ + Nicotinamide adenine dinucleotide - reduced + Sirohydrochlorin in the cytosol. Sirohydrochlorin dehydrogenase (NAD) (EC 1.3.1.76), encoded by WP_092568112.1 or WP_092570617.1.
- Fe2+ + Sirohydrochlorin → 3 H+ + Siroheme in the cytosol. Sirohydrochlorin ferrochelatase (EC 4.99.1.4), encoded by WP_092568112.1 or WP_092570617.1.
- 4 H+ + Uroporphyrinogen III → 4 CO2 + Coproporphyrinogen III in the cytosol. Uroporphyrinogen decarboxylase (uroporphyrinogen III) (EC 4.1.1.37), encoded by WP_092568896.1.
- Coproporphyrinogen III + 2 H+ + O2 → 2 CO2 + 2 H2O + Protoporphyrinogen IX in the cytosol. Coproporphyrinogen oxidase (O2 required) (EC 1.3.3.3), encoded by WP_092569204.1.
- 1.5 O2 + Protoporphyrinogen IX → 3 H2O + Protoporphyrin in the cytosol. Protoporphyrinogen oxidase (aerobic) (EC 1.3.3.4), encoded by WP_092568816.1 or WP_092572076.1.
- Fe2+ + Protoporphyrin → 2 H+ + Protoheme in the cytosol. Ferrochelatase (EC 4.99.1.1), encoded by WP_092568257.1.
- Farnesyl diphosphate + H2O + Protoheme → Heme O + Diphosphate in the cytosol. Heme O synthase (EC 2.5.1.-), encoded by WP_092569921.1.
- 2 S-Adenosyl-L-methionine + Coproporphyrinogen III → 2 CO2 + 2 5'-Deoxyadenosine + 2 L-Methionine + Protoporphyrinogen IX in the cytosol. Oxygen Independent coproporphyrinogen-III oxidase (EC 1.3.99.22), encoded by WP_092568663.1 or WP_092568831.1.
- 5'-Deoxyadenosine + H2O → 5'-deoxyribose + Adenine in the cytosol. 5'-deoxyadenosine nuclosidase, no gene assigned.
- L-Glutamate + 2-Oxo-3-hydroxy-4-phosphobutanoate ⇌ 2-Oxoglutarate + O-Phospho-4-hydroxy-L-threonine in the cytosol. O-Phospho-4-hydroxy-L-threonine:2-oxoglutarate aminotransferase (EC 2.6.1.52), encoded by WP_092569402.1.
- H2O + O-Phospho-4-hydroxy-L-threonine → 4-Hydroxy-L-threonine + Phosphate in the cytosol. 4-Hydroxy-L-threonine synthase (EC 4.2.3.1), encoded by WP_092568528.1.
- 5-amino-1-(5-phospho-D-ribosyl)imidazole + H2O → 4-Amino-2-methyl-5-phosphomethylpyrimidine + 2 Formate + 4 H+ in the cytosol. 4-amino-2-methyl-5-phosphomethylpyrimidine synthetase, encoded by WP_092570731.1.
- 4-Amino-2-methyl-5-phosphomethylpyrimidine + ATP → 2-Methyl-4-amino-5-hydroxymethylpyrimidine diphosphate + ADP in the cytosol. Phosphomethylpyrimidine kinase (EC 2.7.4.7), encoded by WP_092568817.1 or WP_092568818.1 or WP_092568935.1.
- 2-Methyl-4-amino-5-hydroxymethylpyrimidine diphosphate + H2O → 4-Amino-2-methyl-5-phosphomethylpyrimidine + H+ + Phosphate in the cytosol. 2-Methyl-4-amino-5-hydroxymethylpyrimidine diphosphatase, encoded by WP_092570923.1.
- 5-amino-1-(5-phospho-D-ribosyl)imidazole + H2O + Nicotinamide adenine dinucleotide → 4-Amino-2-methyl-5-phosphomethylpyrimidine + 2 Formate + 3 H+ + Nicotinamide adenine dinucleotide - reduced in the cytosol. 4-amino-2-methyl-5-phosphomethylpyrimidine synthetase, encoded by WP_092570731.1.
- 5-Amino-6-(5'-phosphoribosylamino)uracil + H+ + Nicotinamide adenine dinucleotide phosphate - reduced → 5-Amino-6-(5'-phosphoribitylamino)uracil + Nicotinamide adenine dinucleotide phosphate in the cytosol. 5-amino-6-(5-phosphoribosylamino)uracil reductase (EC 1.1.1.193), encoded by WP_092568081.1.
- 5-Amino-6-(5'-phosphoribitylamino)uracil + H2O → 4-(1-D-Ribitylamino)-5-aminouracil + Phosphate in the cytosol. Pyrimidine phosphatase (EC 3.1.3.-), no gene assigned.
- 4-(1-D-Ribitylamino)-5-aminouracil + 3,4-dihydroxy-2-butanone 4-phosphate → 6,7-Dimethyl-8-(1-D-ribityl)lumazine + 2 H2O + Phosphate in the cytosol. Riboflavin synthase (EC 2.5.1.78), encoded by WP_092567833.1 or WP_092569472.1.
- 2 6,7-Dimethyl-8-(1-D-ribityl)lumazine → 4-(1-D-Ribitylamino)-5-aminouracil + Riboflavin in the cytosol. Riboflavin synthase (EC 2.5.1.9), no gene assigned.
- H+ + Nicotinamide adenine dinucleotide phosphate - reduced + Riboflavin → Nicotinamide adenine dinucleotide phosphate + Reduced riboflavin in the cytosol. Flavin reductase (EC 1.5.1.41), encoded by WP_092568469.1.
- H+ + Nicotinamide adenine dinucleotide - reduced + Riboflavin → Nicotinamide adenine dinucleotide + Reduced riboflavin in the cytosol. Flavin reductase (NAD) (EC 1.5.1.41), encoded by WP_092568469.1.
- ATP + Riboflavin → ADP + FMN + H+ in the cytosol. Riboflavin kinase (EC 2.7.1.26), encoded by WP_092572265.1.
- ATP + FMN + H+ → Flavin adenine dinucleotide oxidized + Diphosphate in the cytosol. FMN adenylyltransferase (EC 2.7.7.2), encoded by WP_092572265.1.
- FMN + H+ + Nicotinamide adenine dinucleotide - reduced → Reduced FMN + Nicotinamide adenine dinucleotide in the cytosol. FMN reductase (EC 1.5.1.42), encoded by WP_092567820.1 or WP_092568210.1 or WP_092568469.1.
- FMN + H+ + Nicotinamide adenine dinucleotide phosphate - reduced → Reduced FMN + Nicotinamide adenine dinucleotide phosphate in the cytosol. FMN reductase (EC 1.5.1.39), encoded by WP_092567820.1 or WP_092568469.1.
- L-Aspartate + Ubiquinone-8 → H+ + Iminoaspartate + Ubiquinol-8 in the cytosol. L-aspartate oxidase, encoded by WP_092572146.1.
- Dihydroxyacetone phosphate + Iminoaspartate → 2 H2O + Phosphate + Quinolinate in the cytosol. Quinolinate synthase (EC 2.5.1.72), encoded by WP_092568303.1.
- 2 H+ + 5-Phospho-alpha-D-ribose 1-diphosphate + Quinolinate → CO2 + Nicotinate D-ribonucleotide + Diphosphate in the cytosol. Nicotinate-nucleotide diphosphorylase (carboxylating) (EC 2.4.2.19), encoded by WP_092568293.1.
- L-Aspartate + Fumarate → H+ + Iminoaspartate + Succinate in the cytosol. L-aspartate oxidase (EC 1.5.99), encoded by WP_092572146.1.
- L-Aspartate + O2 → H+ + Hydrogen peroxide + Iminoaspartate in the cytosol. L-aspartate oxidase (EC 1.4.3.16), encoded by WP_092572146.1.
- L-Cysteine + Dethiobiotin → L-Alanine + Biotin + 2 H+ in the cytosol. Biotin synthase (ala-L producing), encoded by WP_092569429.1.
- Dethiobiotin + 2 Sulfur ⇌ Biotin + Hydrogen sulfide in the cytosol. Biotin synthase (EC 2.8.1.6), no gene assigned.
- S-Adenosyl-L-methionine + Dethiobiotin + Sulfur → Biotin + 5'-Deoxyadenosine + H+ + L-Methionine in the cytosol. Biotin synthase (EC 2.8.1.6), encoded by WP_092569429.1.
- ATP + Cobinamide + H+ ⇌ Adenosyl cobinamide + Inorganic triphosphate in the cytosol. Cobinamide adenyltransferase (EC 2.5.1.17), encoded by WP_092571081.1.
- ATP + Cob(I)alamin + H+ ⇌ Adenosylcobalamin + Inorganic triphosphate in the cytosol. Cob(I)alamin adenosyltransferase (EC 2.5.1.17), encoded by WP_092571081.1.
- ATP + Cobinamide + H2O → Adenosyl cobinamide + Phosphate + Diphosphate in the cytosol. Cobinamide adenyltransferase, encoded by WP_092571081.1.
- ATP + Cob(I)alamin + H2O → Adenosylcobalamin + Phosphate + Diphosphate in the cytosol. Cob(I)alamin adenosyltransferase (EC 2.5.1.17), encoded by WP_092571081.1.
- Chorismate → 4-Hydroxybenzoate + Pyruvate in the cytosol. Chorismate pyruvate lyase (EC 4.1.3.40), encoded by WP_092568753.1.
- 4-Hydroxybenzoate + All-trans-Octaprenyl diphosphate → 3-Octaprenyl-4-hydroxybenzoate + Diphosphate in the cytosol. Hydroxybenzoate octaprenyltransferase (EC 2.5.1.39), encoded by WP_092568754.1.
- 3-Octaprenyl-4-hydroxybenzoate + H+ → 2-Octaprenylphenol + CO2 in the cytosol. Octaprenyl-hydroxybenzoate decarboxylase (EC 4.1.1.98), encoded by WP_092568470.1.
- 2-Octaprenylphenol + 0.5 O2 → 2-Octaprenyl-6-hydroxyphenol in the cytosol. 2-Octaprenylphenol hydroxylase, encoded by WP_092568459.1.
- GTP + H2O → Cyclic pyranopterin monophosphate + Diphosphate in the cytosol. Cyclic pyranopterin monophosphate synthase (EC 4.1.99.18), encoded by WP_092569089.1 and WP_092569490.1.
- D-Ribulose 5-phosphate → 3,4-dihydroxy-2-butanone 4-phosphate + Formate + H+ in the cytosol. 3,4-Dihydroxy-2-butanone-4-phosphate synthase (EC 4.1.99.12), encoded by WP_092567834.1 or WP_092570747.1.
- 2,3-dihydroxybenzoylserine + H2O → 2,3-Dihydroxybenzoate + L-Serine in the cytosol. 2,3-dihydroxybenzoylserine hydrolase, no gene assigned.
- 2,3-Dihydroxybenzoate + ATP → (2,3-Dihydroxybenzoyl)adenylate + Diphosphate in the cytosol. 2,3-dihydroxybenzoate adenylate synthase (EC 2.7.7.58), no gene assigned.
- 3 (2,3-Dihydroxybenzoyl)adenylate + 3 L-seryl-AMP → 6 AMP + Enterochelin + 6 H+ in the cytosol. Enterochelin synthase, no gene assigned.
- ATP + H+ + L-Serine ⇌ Diphosphate + L-seryl-AMP in the cytosol. (L-seryl)adenylate synthase, encoded by WP_092567879.1.
- H+ + O-Succinylbenzoyl-CoA → 1,4-dihydroxy-2-napthoyl-CoA + H2O in the cytosol. 1,4-dihydroxy-2-napthoyl-CoA synthase, no gene assigned.
- 1,4-dihydroxy-2-napthoyl-CoA + H2O → Coenzyme A + 1,4-Dihydroxy-2-naphthoate + H+ in the cytosol. 1,4-dihydroxy-2-napthoyl-CoA thioesterase, encoded by WP_092569809.1.
- 1,4-Dihydroxy-2-naphthoate + All-trans-Octaprenyl diphosphate → 2-Demethylmenaquinone 8 + CO2 + H+ + Diphosphate in the cytosol. 1,4-dihydroxy-2-naphthoate octaprenyltransferase, no gene assigned.
- 2-Demethylmenaquinone 8 + S-Adenosyl-L-methionine → S-Adenosyl-L-homocysteine + H+ + Menaquinone 8 in the cytosol. S-adenosylmethione:2-demethylmenaquinone methyltransferase, encoded by WP_092568457.1 or WP_092569525.1 or WP_092570651.1.
- L-Aspartate + Menaquinone 8 → H+ + Iminoaspartate + Menaquinol 8 in the cytosol. L-aspartate oxidase, encoded by WP_092572146.1.
- 1,4-Dihydroxy-2-naphthoate + H+ + All-trans-Octaprenyl diphosphate → 2-Demethylmenaquinol 8 + CO2 + Diphosphate in the cytosol. 1,4-dihydroxy-2-naphthoate octaprenyltransferase (EC 2.5.1.74), no gene assigned.
- 2-Demethylmenaquinol 8 + S-Adenosyl-L-methionine → S-Adenosyl-L-homocysteine + H+ + Menaquinol 8 in the cytosol. S-adenosylmethione:2-demthylmenaquinole methyltransferase (menaquinone 8) (EC 2.1.1.163), encoded by WP_092568457.1 or WP_092571880.1.
- H+ + 1-hydroxy-2-methyl-2-(E)-butenyl 4-diphosphate + Nicotinamide adenine dinucleotide - reduced → Dimethylallyl diphosphate + H2O + Nicotinamide adenine dinucleotide in the cytosol. 1-hydroxy-2-methyl-2-(E)-butenyl 4-diphosphate reductase (dmpp) (EC 1.17.1.2), encoded by WP_092569406.1.
- Dimethylallyl diphosphate + Isopentenyl diphosphate → Geranyl diphosphate + Diphosphate in the cytosol. Dimethylallyltranstransferase (EC 2.5.1.1), encoded by WP_092568891.1.
- Geranyl diphosphate + Isopentenyl diphosphate → Farnesyl diphosphate + Diphosphate in the cytosol. Geranyltranstransferase (EC 2.5.1.10), encoded by WP_092568891.1.
- Farnesyl diphosphate + 5 Isopentenyl diphosphate → All-trans-Octaprenyl diphosphate + 5 Diphosphate in the cytosol. Octaprenyl pyrophosphate synthase (EC 2.5.1.90), encoded by WP_092572279.1.
- Farnesyl diphosphate + 8 Isopentenyl diphosphate → 8 Diphosphate + Undecaprenyl diphosphate in the cytosol. Undecaprenyl diphosphate synthase (EC 2.5.1, 2.5.1.31, 2.5.1.), encoded by WP_092568484.1.
- D-Erythrose 4-phosphate + H2O + Nicotinamide adenine dinucleotide ⇌ 4-Phospho-D-erythronate + 2 H+ + Nicotinamide adenine dinucleotide - reduced in the cytosol. Erythrose 4-phosphate dehydrogenase (EC 1.2.1.72), encoded by WP_092571055.1 or WP_092571514.1.
- 4-Phospho-D-erythronate + Nicotinamide adenine dinucleotide ⇌ H+ + Nicotinamide adenine dinucleotide - reduced + 2-Oxo-3-hydroxy-4-phosphobutanoate in the cytosol. Erythronate 4-phosphate (4per) dehydrogenase (EC 1.1.1.290), encoded by WP_092570962.1.
- Flavin adenine dinucleotide oxidized + H+ + Nicotinamide adenine dinucleotide - reduced → Flavin adenine dinucleotide reduced + Nicotinamide adenine dinucleotide in the cytosol. FAD reductase (EC 1.5.1.45), encoded by WP_092568469.1.
- Flavin adenine dinucleotide reduced + 2 Fe3+ → Flavin adenine dinucleotide oxidized + 2 Fe2+ + 2 H+ in the cytosol. Fe(III) reduction, encoded by WP_092568469.1.
- ATP + Flavin adenine dinucleotide reduced + 2 Fe2+ + H2O + SufBCD with bound [2Fe-2S] cluster + 2 SufSE with bound sulfur → ADP + Flavin adenine dinucleotide oxidized + 7 H+ + Phosphate + SufBCD with two bound [2Fe-2S] clusters + 2 SufSE sulfur acceptor complex in the cytosol. SUF [2Fe-2S] Synthesis II, no gene assigned.
- Flavin adenine dinucleotide reduced + 2 H+ + SufBCD with two bound [2Fe-2S] clusters → Flavin adenine dinucleotide oxidized + SufBCD with bound [4Fe-4S] cluster in the cytosol. SUF [4Fe-4S] Reduction, encoded by WP_092567670.1 and WP_092567671.1 and WP_092567672.1.
- 4 H+ + SufBCD with bound [4Fe-4S] cluster → [4Fe-4S] iron-sulfur cluster + SufBCD scaffold complex in the cytosol. SUF [4Fe-4S] Transfer, encoded by WP_092567670.1 and WP_092567671.1 and WP_092567672.1 and WP_092569218.1.
- [4Fe-4S] iron-sulfur cluster + 2 S-Adenosyl-L-methionine + H+ + Nicotinamide adenine dinucleotide + Octanoate (protein bound) → [2Fe-2S] iron-sulfur cluster + 2 5'-Deoxyadenosine + 2 Fe2+ + Lipoate (protein bound) + 2 L-Methionine + Nicotinamide adenine dinucleotide - reduced in the cytosol. Lipoate synthase, encoded by WP_092569455.1.
- [2Fe-2S] iron-sulfur cluster + S-Adenosyl-L-methionine + Dethiobiotin → [2Fe-1S] desulfurated iron-sulfur cluster + Biotin + 5'-Deoxyadenosine + H+ + L-Methionine in the cytosol. Biotin synthase, encoded by WP_092569429.1.
- [2Fe-1S] desulfurated iron-sulfur cluster + ATP + H2O + SufBCD scaffold complex + SufSE with bound sulfur → ADP + 5 H+ + Phosphate + SufBCD with bound [2Fe-2S] cluster + SufSE sulfur acceptor complex in the cytosol. SUF [2Fe-2S] regeneration, encoded by WP_092567669.1 and WP_092567670.1 and WP_092567671.1 and WP_092567672.1 and WP_092569744.1.
- 4 H+ + SufBCD with bound [2Fe-2S] cluster → [2Fe-2S] iron-sulfur cluster + SufBCD scaffold complex in the cytosol. SUF [2Fe-2S] Transfer, encoded by WP_092567670.1 and WP_092567671.1 and WP_092567672.1 and WP_092569218.1.
- L-Cysteine + SufSE sulfur acceptor complex → L-Alanine + SufSE with bound sulfur in the cytosol. SUF Cysteine desulfuration, encoded by WP_092567669.1 and WP_092569744.1.
- Reduced glutathione + H2O → Cys-Gly + L-Glutamate in the periplasm. Glutathione hydralase (periplasmic) (EC 3.4.19, 3.4.19.13), encoded by WP_092572101.1.
- GTP + H2O → 2-Amino-4-hydroxy-6-(erythro-1,2,3-trihydroxypropyl)dihydropteridine triphosphate + Formate + H+ in the cytosol. GTP cyclohydrolase I (EC 3.5.4.16), encoded by WP_092569431.1.
- 2-Amino-4-hydroxy-6-(erythro-1,2,3-trihydroxypropyl)dihydropteridine triphosphate + H2O → Dihydroneopterin monophosphate + H+ + Diphosphate in the cytosol. Dihydroneopterin triphosphate pyrophosphatase (EC 3.6.1.67), encoded by WP_092567533.1 or WP_092567572.1 or WP_092567768.1 or WP_092568078.1 or WP_092569008.1.
- Dihydroneopterin monophosphate + H2O → Dihydroneopterin + Phosphate in the cytosol. Dihydroneopterin monophosphate dephosphorylase (EC 3.6.1.-), encoded by WP_092567533.1 or WP_092567768.1 or WP_092568078.1 or WP_092572180.1.
- Dihydroneopterin ⇌ 6-hydroxymethyl dihydropterin + Glycolaldehyde in the cytosol. Dihydroneopterin aldolase reversible (EC 4.1.2.25), encoded by WP_092568226.1.
- 6-hydroxymethyl dihydropterin + ATP → 6-hydroxymethyl-dihydropterin pyrophosphate + AMP + H+ in the cytosol. 6-hydroxymethyl-dihydropterin pyrophosphokinase (EC 2.7.6.3), encoded by WP_092568227.1 or WP_092568987.1.
- ATP + GTP → AMP + Guanosine 3'-diphosphate 5'-triphosphate + H+ in the cytosol. GTP diphosphokinase (EC 2.7.6.5), encoded by WP_092567507.1.
- Guanosine 3'-diphosphate 5'-triphosphate + H2O → H+ + Phosphate + Guanosine 3',5'-bis(diphosphate) in the cytosol. Guanosine-5'-triphosphate,3'-diphosphate diphosphatase (EC 3.6.1.40), encoded by WP_092568472.1.
- H2O + Guanosine 3',5'-bis(diphosphate) → GDP + Diphosphate in the cytosol. Guanosine-3',5'-bis(diphosphate) 3'-diphosphatase (EC 3.1.7.2), encoded by WP_092568744.1.
- 4-Methyl-5-(2-hydroxyethyl)-thiazole + ATP → 4-Methyl-5-(2-phosphoethyl)-thiazole + ADP + H+ in the cytosol. Hydroxyethylthiazole kinase (EC 2.7.1.50), no gene assigned.
- 4-Amino-5-hydroxymethyl-2-methylpyrimidine + ATP → 4-Amino-2-methyl-5-phosphomethylpyrimidine + ADP + H+ in the cytosol. Hydroxymethylpyrimidine kinase (ATP) (EC 2.7.1.49), encoded by WP_092568757.1 or WP_092568817.1 or WP_092568818.1 or WP_092568935.1.
- H+ + 1-hydroxy-2-methyl-2-(E)-butenyl 4-diphosphate + Nicotinamide adenine dinucleotide - reduced → H2O + Isopentenyl diphosphate + Nicotinamide adenine dinucleotide in the cytosol. 1-hydroxy-2-methyl-2-(E)-butenyl 4-diphosphate reductase (ipdp) (EC 1.17.1.2), encoded by WP_092569406.1 or WP_092572261.1.
- H+ + Octanoyl-ACP (n-C8:0ACP) → Acyl carrier protein + Octanoate (protein bound) in the cytosol. Lipoyl(octanoyl) transferase, encoded by WP_092569454.1.
- 3-Methyl-2-oxobutanoate + H2O + 5,10-Methylenetetrahydrofolate → 2-Dehydropantoate + 5,6,7,8-Tetrahydrofolate in the cytosol. 3-methyl-2-oxobutanoate hydroxymethyltransferase (EC 2.1.2.11), encoded by WP_092568986.1.
- 2-Dehydropantoate + H+ + Nicotinamide adenine dinucleotide phosphate - reduced → Nicotinamide adenine dinucleotide phosphate + (R)-Pantoate in the cytosol. 2-dehydropantoate 2-reductase (EC 1.1.1.169), encoded by WP_092570533.1.
- Beta-Alanine + ATP + (R)-Pantoate → AMP + H+ + (R)-Pantothenate + Diphosphate in the cytosol. Pantothenate synthase (EC 6.3.2.1), encoded by WP_092568985.1.
- ATP + (R)-Pantothenate → D-4'-Phosphopantothenate + ADP + H+ in the cytosol. Pantothenate kinase (EC 2.7.1.33), encoded by WP_092572389.1.
- D-4'-Phosphopantothenate + CTP + L-Cysteine → N-((R)-4-Phosphopantothenoyl)-L-cysteine + CMP + H+ + Diphosphate in the cytosol. Phosphopantothenate-cysteine ligase (EC 6.3.2.5), encoded by WP_092568597.1.
- N-((R)-4-Phosphopantothenoyl)-L-cysteine + H+ → CO2 + Pantetheine 4'-phosphate in the cytosol. Phosphopantothenoylcysteine decarboxylase (EC 4.1.1.36), encoded by WP_092568597.1.
- ATP + H+ + Pantetheine 4'-phosphate → Dephospho-CoA + Diphosphate in the cytosol. Pantetheine-phosphate adenylyltransferase (EC 2.7.7.3), encoded by WP_092569080.1.
- ATP + Dephospho-CoA → ADP + Coenzyme A + H+ in the cytosol. Dephospho-CoA kinase (EC 2.7.1.24), encoded by WP_092570342.1.
- H2O + Nicotinamide adenine dinucleotide → AMP + 2 H+ + NMN in the cytosol. NAD diphosphatase (EC 3.6.1.9), encoded by WP_092568409.1 or WP_092569665.1.
- ATP + H+ + NMN → Nicotinamide adenine dinucleotide + Diphosphate in the cytosol. Nicotinamide-nucleotide adenylyltransferase (EC 2.7.7.18), encoded by WP_092569446.1 or WP_092569829.1.
- ATP + Nicotinamide adenine dinucleotide → ADP + H+ + Nicotinamide adenine dinucleotide phosphate in the cytosol. NAD kinase (EC 2.7.1.23), encoded by WP_092571141.1.
- ATP + Deamino-NAD+ + Ammonium → AMP + H+ + Nicotinamide adenine dinucleotide + Diphosphate in the cytosol. NAD synthase (nh3) (EC 6.3.1.5), encoded by WP_092572245.1.
- H2O + Nicotinamide → Nicotinate + Ammonium in the cytosol. Nicotinamidase (EC 3.5.1.19), encoded by WP_092567925.1 or WP_092571184.1.
- ATP + N Ribosylnicotinamide C11H15N2O5 → ADP + H+ + NMN in the cytosol. Ribosylnicotinamide kinase (EC 2.7.1.22), encoded by WP_092571283.1.
- S-Adenosyl-L-methionine + Nicotinamide adenine dinucleotide phosphate - reduced + L-Tyrosine → P-Cresol + 5'-Deoxyadenosine + Dehydroglycine + H+ + L-Methionine + Nicotinamide adenine dinucleotide phosphate in the cytosol. Tyrosine lyase (EC 4.1.99.19), encoded by WP_092568920.1.